# Toe1
Organism: Mus musculus (translated from human by orthology)
Evidence: text mining, prediction, high-throughput screens or automatic expansion of pathway diagrams; not curated as such by hand
Identifier: Q9D2E2
Protein name: Target of EGR1 protein 1

Text-mined or predicted regulation:
E2f4 (Transcription factor E2F4) regulates transcription of Toe1 [ARACNe-GTEx, HTRIdb, PAZAR, DoRothEA confidence D; PMID 17531812]
Myod1 (Myoblast determination protein 1) induces transcription of Toe1 [ExTRI; PMID 20956524]
Transcription factors without a cited paper, each regulates transcription of Toe1: Ets1, Hnf4a, Vdr [PAZAR, DoRothEA confidence D]; Nfyb, Zbtb11, Zbtb33 [ReMap, DoRothEA confidence D]; Znf263 [ARACNe-GTEx, PAZAR, DoRothEA confidence D]